1-deoxy-D-xylulose 5-phosphate biosynthesis in Pararcticibacter amylolyticus

Class: Metabolic intermediate biosynthesis. Proteins placed by automatic annotation (unreviewed entries).

Sub-pathway: 1-deoxy-D-xylulose 5-phosphate from D-glyceraldehyde 3-phosphate and pyruvate
Step 1 of 1: 1-deoxy-D-xylulose-5-phosphate synthase (EC 2.2.1.7). Genes: dxs (DDR33_08645, A0A2U2PHX4)
  D-glyceraldehyde 3-phosphate + pyruvate + H(+) = 1-deoxy-D-xylulose 5-phosphate + CO2 [RHEA:12605]
